# Chromatin organisation > DNA methylation > RNA-independent DNA methylation > BAH-PHD-CPL chromatin silencing regulator complex > phosphatase component (CPL)

Organism: Spirodela polyrhiza
Source: MapMan bin assignment (MapMan store resource 545)

Genes assigned to this bin (2):
- spipo16g0034100
- spipo23g0002600

Identifier: 12.5.2.7.3
Parent bin: Chromatin organisation > DNA methylation > RNA-independent DNA methylation > BAH-PHD-CPL chromatin silencing regulator complex
